LPS lipid A biosynthesis in Nonomuraea pusilla

Class: Bacterial outer membrane biogenesis. Proteins placed by automatic annotation (unreviewed entries).

Member: UDP-N-acetylglucosamine diphosphorylase (EC 2.7.7.23); glucosamine-1-phosphate N-acetyltransferase (EC 2.3.1.157). Genes: glmU (SAMN05660976_00370, A0A1H7GJJ7)
  N-acetyl-alpha-D-glucosamine 1-phosphate + UTP + H(+) = UDP-N-acetyl-alpha-D-glucosamine + diphosphate [RHEA:13509]
  alpha-D-glucosamine 1-phosphate + acetyl-CoA = N-acetyl-alpha-D-glucosamine 1-phosphate + CoA + H(+) [RHEA:13725]
